Organism: Zostera marina
Source: MapMan bin assignment (PLAZA 5.0)

Genes assigned to this bin (3):
- Zosma02g12660
- Zosma04g09660
- Zosma04g18490

MapMan bin: Coenzyme metabolism > FMN/FAD biosynthesis > ribitol kinase
Identifier: 7.10.1
Parent bin: Coenzyme metabolism > FMN/FAD biosynthesis
